One subsystem of EMBL GEMs Lactobacillus xiangfangensis LMG 26013, a genome-scale metabolic model of Lactobacillus xiangfangensis LMG 26013: 8 reactions and 6 genes.
The model file names no subsystems; reactions are grouped by the subsystem or pathway that their identifiers have in BiGG, VMH, KEGG or MetaCyc, so a group may be only a fragment of its pathway.

1. Deoxycytidine kinase, EC 2.7.1.145, 2.7.1.213, 2.7.1.74
   ATP + Deoxycytidine -> ADP + DCMP + H+  (cytosol)
   Genes: WP_057705824.1

2. NAD kinase  GTP, EC 2.7.1.23
   GTP + Nicotinamide adenine dinucleotide -> GDP + H+ + Nicotinamide adenine dinucleotide phosphate  (cytosol)
   Genes: WP_057706707.1

3. NAD kinase  dATP, EC 2.7.1.23
   DATP + Nicotinamide adenine dinucleotide -> DADP + H+ + Nicotinamide adenine dinucleotide phosphate  (cytosol)
   Genes: WP_057706707.1

4. NAD kinase  dGTP, EC 2.7.1.23
   DGTP + Nicotinamide adenine dinucleotide -> DGDP + H+ + Nicotinamide adenine dinucleotide phosphate  (cytosol)
   Genes: WP_057706707.1

5. NAD kinase  dCTP, EC 2.7.1.23
   DCTP + Nicotinamide adenine dinucleotide -> DCDP + H+ + Nicotinamide adenine dinucleotide phosphate  (cytosol)
   Genes: WP_057706707.1

6. NAD kinase  dTTP, EC 2.7.1.23
   DTTP + Nicotinamide adenine dinucleotide -> DTDP + H+ + Nicotinamide adenine dinucleotide phosphate  (cytosol)
   Genes: WP_057706707.1

7. Phosphoribosylformylglycinamidine synthase, EC 6.3.5.3
   ATP + N2-Formyl-N1-(5-phospho-D-ribosyl)glycinamide + L-Glutamine + H2O -> ADP + 2-(Formamido)-N1-(5-phospho-D-ribosyl)acetamidine + L-Glutamate + 2 H+ + Phosphate  (cytosol)
   Genes: WP_057707408.1 and WP_057707409.1 and WP_057707410.1

8. Phosphoribosylaminoimidazole synthetase, EC 6.3.3.1
   ATP + 2-(Formamido)-N1-(5-phospho-D-ribosyl)acetamidine -> ADP + 5-amino-1-(5-phospho-D-ribosyl)imidazole + H+ + Phosphate  (cytosol)
   Genes: WP_057707418.1

Genes: WP_057705824.1, WP_057706707.1, WP_057707418.1, WP_057707408.1, WP_057707409.1, WP_057707410.1

Subsystem: Nucleotides and nucleic acids